# Homologous recombination - Pseudoalteromonas tunicata
KEGG pathway ptu03440
Organism: Pseudoalteromonas tunicata (Prokaryotes > Bacteria > other Gammaproteobacteria > Pseudoalteromonas)
Derived from the reference map by orthology, which does not show that the pathway is active here.
Class: Genetic Information Processing > Replication and repair

Homologous recombination (HR) is essential for the accurate repair of DNA double-strand breaks (DSBs), potentially lethal lesions. HR takes place in the late S-G2 phase of the cell cycle and involves the generation of a single-stranded region of DNA, followed by strand invasion, formation of a Holliday junction, DNA synthesis using the intact strand as a template, branch migration and resolution. It is investigated that RecA/Rad51 family proteins play a central role. The breast cancer susceptibility protein Brca2 and the RecQ helicase BLM (Bloom syndrome mutated) are tumor suppressors that maintain genome integrity, at least in part, through HR.

Genes
- recJ (PTUN_a1089): single-stranded-DNA-specific exonuclease [K07462; EC 3.1.-.-]
- ssb (PTUN_a0402): single-strand DNA-binding protein [K03111]
- recF (PTUN_a0003): DNA replication and repair protein RecF [K03629]
- recO (PTUN_a3239): DNA repair protein RecO (recombination protein O) [K03584]
- recR (PTUN_a2867): recombination protein RecR [K06187]
- recA (PTUN_a3369): recombination protein RecA [K03553]
- polA (PTUN_a0392): DNA polymerase I [K02335; EC 2.7.7.7]
- ruvA (PTUN_a2763): holliday junction DNA helicase RuvA [K03550]
- ruvB (PTUN_a2761): holliday junction DNA helicase RuvB [K03551; EC 5.6.2.4]
- ruvC (PTUN_a2764): crossover junction endodeoxyribonuclease RuvC [K01159; EC 3.1.21.10]
- recG (PTUN_a3864): ATP-dependent DNA helicase RecG [K03655; EC 5.6.2.4]
- recB (PTUN_a1792): exodeoxyribonuclease V beta subunit [K03582; EC 3.1.11.5]
- recC (PTUN_a1791): exodeoxyribonuclease V gamma subunit [K03583; EC 3.1.11.5]
- recD (PTUN_a1793): exodeoxyribonuclease V alpha subunit [K03581; EC 3.1.11.5]
- dnaE (PTUN_a2966): DNA polymerase III subunit alpha [K02337; EC 2.7.7.7]
- dnaN (PTUN_a0002): DNA polymerase III subunit beta [K02338; EC 2.7.7.7]
- dnaX (PTUN_a2869): DNA polymerase III subunit gamma/tau [K02343; EC 2.7.7.7]
- holA (PTUN_a1467): DNA polymerase III subunit delta [K02340; EC 2.7.7.7]
- holB (PTUN_a2495): DNA polymerase III subunit delta' [K02341; EC 2.7.7.7]
- dnaQ (PTUN_a2786): DNA polymerase III subunit epsilon [K02342; EC 2.7.7.7]
- dnaQ (PTUN_a0875): DNA polymerase III subunit epsilon [K02342; EC 2.7.7.7]
- holC (PTUN_a0922): DNA polymerase III subunit chi [K02339; EC 2.7.7.7]
- priA (PTUN_a0607): primosomal protein N' (replication factor Y) (superfamily II helicase) [K04066; EC 5.6.2.4]
- priB (PTUN_a0703): primosomal replication protein N [K02686]
- priC (PTUN_a2895): primosomal replication protein N'' [K04067]
